L-serine biosynthesis in Sphingomonas cavernae

Class: Amino-acid biosynthesis. Proteins placed by automatic annotation (unreviewed entries).

Sub-pathway: L-serine from 3-phospho-D-glycerate
Step 1 of 3: phosphoglycerate dehydrogenase (EC 1.1.1.95). Genes: D3876_02755 (A0A418WPW4)
  (2R)-3-phosphoglycerate + NAD(+) = 3-phosphooxypyruvate + NADH + H(+) [RHEA:12641]
Step 2 of 3: phosphoserine transaminase (EC 2.6.1.52). Genes: D3876_02750 (A0A418WPY5)
  O-phospho-L-serine + 2-oxoglutarate = 3-phosphooxypyruvate + L-glutamate [RHEA:14329]
Step 3 of 3: phosphoserine phosphatase (EC 3.1.3.3). Genes: serB (D3876_00250, A0A418WNQ2)
  O-phospho-D-serine + H2O = D-serine + phosphate [RHEA:24873]
  O-phospho-L-serine + H2O = L-serine + phosphate [RHEA:21208]
